A KEGG organism pathway
Organism: Bacillus pseudomycoides 219298 (Prokaryotes > Bacteria > Bacilli > Bacillus)
Projected from a reference pathway through KEGG orthologs, so not all of it need apply to this organism.

Reactions:
  2-Hydroxy-2,4-pentadienoate => 4-Hydroxy-2-oxopentanoate. 2-Hydroxy-2,4-pentadienoate + H2O <=> 4-Hydroxy-2-oxopentanoate (R02601, EC 4.2.1.80). Catalysed by 2-keto-4-pentenoate hydratase: DJ92_4636.
  4-Hydroxy-2-oxopentanoate => Pyruvate + Acetaldehyde. Acetaldehyde + Pyruvate <=> 4-Hydroxy-2-oxopentanoate (R00750, EC 4.1.3.39). Catalysed by 4-hydroxy 2-oxovalerate aldolase: dmpG (DJ92_4638).
  Acetaldehyde => Acetyl-CoA. Acetaldehyde + CoA + NAD+ <=> Acetyl-CoA + NADH + H+ (R00228, EC 1.2.1.10). Catalysed by acetaldehyde dehydrogenase: DJ92_4637.
  2-Hydroxymuconate <=> gamma-Oxalocrotonate (R03966, EC 5.3.2.6). Catalysed by 4-oxalocrotonate tautomerase: DJ92_2465, dmpI (DJ92_4640).
  gamma-Oxalocrotonate => 2-Hydroxy-2,4-pentadienoate. gamma-Oxalocrotonate <=> 2-Hydroxy-2,4-pentadienoate + CO2 (R02602, EC 4.1.1.77). Catalysed by 2-oxo-3-hexenedioate decarboxylase: DJ92_4639.

The pathway described above: Dioxin degradation - Bacillus pseudomycoides 219298
KEGG pathway bmyc00621
Class: Metabolism > Xenobiotics biodegradation and metabolism

Dioxins and dioxin-like compounds, including PCDDs, PCDFs and PCBs, are persistent organic pollutants (POPs) that are resistant to environmental degradation. However, POPs can be degraded by certain microorganisms with acquisition of a novel set of enzymes, such as biphenyl degradation by Paraburkholderia xenovorans LB400 involving four novel enzymes encoded in operon-like structures. DDT, another POP, and carbazol are also known to be degraded in similar pathways.
